Tricarboxylic acid cycle in Lactobacillus gasseri ATCC 33323 = JCM 1131

Class: Carbohydrate metabolism. Proteins placed by automatic annotation (unreviewed entries).

Sub-pathway: (S)-malate from fumarate
Step 1 of 1: fumarate hydratase (EC 4.2.1.2). Genes: fumC (LGAS_0847, A0A805ZYV9)
  (S)-malate = fumarate + H2O [RHEA:12460]
